Organism: Arabis alpina
Source: PlantRegMap
Method: promoter scan with the factor's binding motif, no further support

Genes with the motif in their promoter (431):
AALP_AA1G011700, AALP_AA1G013800, AALP_AA1G024300, AALP_AA1G038400, AALP_AA1G038500, AALP_AA1G056900, AALP_AA1G074400, AALP_AA1G092800, AALP_AA1G098300, AALP_AA1G104000, AALP_AA1G111500, AALP_AA1G116600, AALP_AA1G126200, AALP_AA1G134100, AALP_AA1G139300, AALP_AA1G145500, AALP_AA1G154000, AALP_AA1G155400, AALP_AA1G156600, AALP_AA1G156700, AALP_AA1G161500, AALP_AA1G164500, AALP_AA1G165000, AALP_AA1G167700, AALP_AA1G173500,
AALP_AA1G178600, AALP_AA1G181500, AALP_AA1G182800, AALP_AA1G199900, AALP_AA1G200400, AALP_AA1G222800, AALP_AA1G226800, AALP_AA1G231200, AALP_AA1G231500, AALP_AA1G231600, AALP_AA1G235000, AALP_AA1G242600, AALP_AA1G250900, AALP_AA1G255400, AALP_AA1G273700, AALP_AA1G274200, AALP_AA1G294300, AALP_AA1G339300, AALP_AA1G340100, AALP_AA2G003800, AALP_AA2G009000, AALP_AA2G009700, AALP_AA2G012300, AALP_AA2G013500, AALP_AA2G013600,
AALP_AA2G018000, AALP_AA2G019300, AALP_AA2G039500, AALP_AA2G042400, AALP_AA2G045500, AALP_AA2G045800, AALP_AA2G047400, AALP_AA2G053000, AALP_AA2G057900, AALP_AA2G058600, AALP_AA2G062200, AALP_AA2G071100, AALP_AA2G080400, AALP_AA2G081500, AALP_AA2G084100, AALP_AA2G085900, AALP_AA2G089600, AALP_AA2G090100, AALP_AA2G095200, AALP_AA2G099400, AALP_AA2G134400, AALP_AA2G137000, AALP_AA2G139400, AALP_AA2G139600, AALP_AA2G157000,
AALP_AA2G162900, AALP_AA2G163100, AALP_AA2G166400, AALP_AA2G173800, AALP_AA2G181400, AALP_AA2G194800, AALP_AA2G207800, AALP_AA2G215700, AALP_AA2G220400, AALP_AA2G223700, AALP_AA2G223800, AALP_AA2G242500, AALP_AA2G245000, AALP_AA2G252200, AALP_AA2G254000, AALP_AA2G257700, AALP_AA2G260500, AALP_AA3G002700, AALP_AA3G004600, AALP_AA3G020900, AALP_AA3G021700, AALP_AA3G024500, AALP_AA3G034300, AALP_AA3G036900, AALP_AA3G047200,
AALP_AA3G049500, AALP_AA3G052500, AALP_AA3G054700, AALP_AA3G090500, AALP_AA3G106600, AALP_AA3G108900, AALP_AA3G109100, AALP_AA3G130500, AALP_AA3G131000, AALP_AA3G152400, AALP_AA3G160900, AALP_AA3G161200, AALP_AA3G168500, AALP_AA3G169300, AALP_AA3G183400, AALP_AA3G183800, AALP_AA3G189300, AALP_AA3G229300, AALP_AA3G236300, AALP_AA3G240200, AALP_AA3G247500, AALP_AA3G248200, AALP_AA3G249600, AALP_AA3G263800, AALP_AA3G267700,
AALP_AA3G278600, AALP_AA3G279600, AALP_AA3G280200, AALP_AA3G283800, AALP_AA3G290900, AALP_AA3G292900, AALP_AA3G295100, AALP_AA3G299400, AALP_AA3G305700, AALP_AA3G310600, AALP_AA3G312900, AALP_AA3G314100, AALP_AA3G314500, AALP_AA3G328800, AALP_AA3G356600, AALP_AA3G359200, AALP_AA3G361200, AALP_AA3G362000, AALP_AA4G001100, AALP_AA4G005300, AALP_AA4G013400, AALP_AA4G017300, AALP_AA4G029000, AALP_AA4G035100, AALP_AA4G036900,
AALP_AA4G043900, AALP_AA4G048400, AALP_AA4G056700, AALP_AA4G056800, AALP_AA4G056900, AALP_AA4G061400, AALP_AA4G065200, AALP_AA4G070100, AALP_AA4G073500, AALP_AA4G095500, AALP_AA4G097200, AALP_AA4G103000, AALP_AA4G116700, AALP_AA4G125300, AALP_AA4G129000, AALP_AA4G133100, AALP_AA4G139300, AALP_AA4G140600, AALP_AA4G140700, AALP_AA4G153000, AALP_AA4G156800, AALP_AA4G162500, AALP_AA4G172000, AALP_AA4G177800, AALP_AA4G177900,
AALP_AA4G196500, AALP_AA4G197500, AALP_AA4G237200, AALP_AA4G247500, AALP_AA4G253900, AALP_AA4G262200, AALP_AA5G019100, AALP_AA5G028600, AALP_AA5G031900, AALP_AA5G032500, AALP_AA5G035700, AALP_AA5G041900, AALP_AA5G049800, AALP_AA5G054800, AALP_AA5G071000, AALP_AA5G077400, AALP_AA5G078800, AALP_AA5G080600, AALP_AA5G093400, AALP_AA5G128000, AALP_AA5G133900, AALP_AA5G156900, AALP_AA5G161400, AALP_AA5G163100, AALP_AA5G174900,
AALP_AA5G196000, AALP_AA5G212100, AALP_AA5G214200, AALP_AA5G214300, AALP_AA5G222500, AALP_AA5G229000, AALP_AA5G229300, AALP_AA5G250600, AALP_AA5G258900, AALP_AA5G273700, AALP_AA5G282100, AALP_AA6G000600, AALP_AA6G002800, AALP_AA6G013400, AALP_AA6G029600, AALP_AA6G032700, AALP_AA6G035300, AALP_AA6G035800, AALP_AA6G044100, AALP_AA6G045400, AALP_AA6G057600, AALP_AA6G057700, AALP_AA6G080600, AALP_AA6G090300, AALP_AA6G092200,
AALP_AA6G093200, AALP_AA6G103600, AALP_AA6G103700, AALP_AA6G110100, AALP_AA6G118800, AALP_AA6G126000, AALP_AA6G147200, AALP_AA6G147300, AALP_AA6G149900, AALP_AA6G150300, AALP_AA6G154600, AALP_AA6G182600, AALP_AA6G191800, AALP_AA6G207200, AALP_AA6G211800, AALP_AA6G213900, AALP_AA6G218900, AALP_AA6G230200, AALP_AA6G230500, AALP_AA6G235500, AALP_AA6G242900, AALP_AA6G245500, AALP_AA6G249200, AALP_AA6G282200, AALP_AA6G292200,
AALP_AA6G296800, AALP_AA6G304200, AALP_AA6G304900, AALP_AA6G316900, AALP_AA6G318800, AALP_AA6G320300, AALP_AA6G331300, AALP_AA6G335900, AALP_AA6G336200, AALP_AA6G336300, AALP_AA6G344100, AALP_AA6G353800, AALP_AA6G359600, AALP_AA7G016000, AALP_AA7G026700, AALP_AA7G049200, AALP_AA7G051700, AALP_AA7G056000, AALP_AA7G056100, AALP_AA7G060000, AALP_AA7G075600, AALP_AA7G088500, AALP_AA7G092300, AALP_AA7G104700, AALP_AA7G106900,
AALP_AA7G109500, AALP_AA7G116500, AALP_AA7G123100, AALP_AA7G123200, AALP_AA7G123900, AALP_AA7G130600, AALP_AA7G134400, AALP_AA7G155400, AALP_AA7G162800, AALP_AA7G166200, AALP_AA7G175500, AALP_AA7G181300, AALP_AA7G199200, AALP_AA7G202600, AALP_AA7G202700, AALP_AA7G208300, AALP_AA7G248100, AALP_AA7G257600, AALP_AA7G265300, AALP_AA7G279600, AALP_AA8G009100, AALP_AA8G029500, AALP_AA8G034200, AALP_AA8G034400, AALP_AA8G055700,
AALP_AA8G060500, AALP_AA8G067900, AALP_AA8G085100, AALP_AA8G092100, AALP_AA8G111400, AALP_AA8G116300, AALP_AA8G116400, AALP_AA8G122500, AALP_AA8G138900, AALP_AA8G153300, AALP_AA8G160200, AALP_AA8G161700, AALP_AA8G165200, AALP_AA8G184900, AALP_AA8G189400, AALP_AA8G194500, AALP_AA8G206600, AALP_AA8G209000, AALP_AA8G211900, AALP_AA8G212000, AALP_AA8G247100, AALP_AA8G271500, AALP_AA8G277000, AALP_AA8G290800, AALP_AA8G292500,
AALP_AA8G310600, AALP_AA8G316300, AALP_AA8G317800, AALP_AA8G321600, AALP_AA8G333900, AALP_AA8G339200, AALP_AA8G344900, AALP_AA8G345900, AALP_AA8G350900, AALP_AA8G352700, AALP_AA8G359600, AALP_AA8G362700, AALP_AA8G368200, AALP_AA8G389200, AALP_AA8G394700, AALP_AA8G397300, AALP_AA8G401500, AALP_AA8G416000, AALP_AA8G428100, AALP_AA8G429400, AALP_AA8G438700, AALP_AA8G440700, AALP_AA8G442500, AALP_AA8G483300, AALP_AA8G488600,
AALP_AA8G490600, AALP_AA8G497500, AALP_AA8G501500, AALP_AA8G507500, AALP_AA8G510000, AALP_AA8G510800, AALP_AA8G510900, AALP_AA8G511000, AALP_AAs39056U000500, AALP_AAs39623U000300, AALP_AAs39993U000100, AALP_AAs40007U000300, AALP_AAs40007U000400, AALP_AAs40564U000100, AALP_AAs40868U000100, AALP_AAs41087U000100, AALP_AAs41215U000100, AALP_AAs41607U000200, AALP_AAs42393U000200, AALP_AAs42697U000500, AALP_AAs42697U000600, AALP_AAs42938U000100, AALP_AAs43442U000100, AALP_AAs44589U000200, AALP_AAs45935U000100,
AALP_AAs45999U000600, AALP_AAs47157U000500, AALP_AAs47726U000300, AALP_AAs48021U000700, AALP_AAs48387U000300, AALP_AAs48547U000100, AALP_AAs48547U000200, AALP_AAs48547U000300, AALP_AAs49767U000300, AALP_AAs50016U000100, AALP_AAs50181U000200, AALP_AAs51668U000100, AALP_AAs51720U000200, AALP_AAs51970U000200, AALP_AAs53663U000100, AALP_AAs53772U000100, AALP_AAs53995U000100, AALP_AAs53995U000200, AALP_AAs54367U000500, AALP_AAs54424U000200, AALP_AAs55560U000400, AALP_AAs55560U000800, AALP_AAs55574U000100, AALP_AAs56345U000100, AALP_AAs56912U000400,
AALP_AAs57907U000300, AALP_AAs59567U000100, AALP_AAs60122U000100, AALP_AAs60338U000100, AALP_AAs60364U000100, AALP_AAs62041U000400, AALP_AAs62651U000200, AALP_AAs62675U000100, AALP_AAs62710U000200, AALP_AAs63571U000400, AALP_AAs63595U000400, AALP_AAs65133U000100, AALP_AAs65278U000100, AALP_AAs65325U000100, AALP_AAs65400U000600, AALP_AAs65926U000200, AALP_AAs65984U000200, AALP_AAs66639U000100, AALP_AAs66747U001000, AALP_AAs67887U000100, AALP_AAs68231U000200, AALP_AAs68745U000300, AALP_AAs69095U000100, AALP_AAs69373U000300, AALP_AAs69390U000600,
AALP_AAs70527U000100, AALP_AAs71159U000200, AALP_AAs71218U000100, AALP_AAs71535U000500, AALP_AAs72209U000100, AALP_AAs73658U000100

Regulon: AALP_AA3G284400 targets
